Siroheme biosynthesis in Flavobacterium restrictum

Class: Porphyrin-containing compound metabolism. Proteins placed by automatic annotation (unreviewed entries).

Sub-pathway: sirohydrochlorin from precorrin-2
Step 1 of 1: precorrin-2 dehydrogenase (EC 1.3.1.76). Genes: FNW21_10440 (A0A553E2A4)
  precorrin-2 + NAD(+) = sirohydrochlorin + NADH + 2 H(+) [RHEA:15613]
